Organism: Marinobacter gudaonensis. Proteins placed by automatic annotation (unreviewed entries).

Sub-pathway: KDO(2)-lipid A from CMP-3-deoxy-D-manno-octulosonate and lipid IV(A)
Step 3 of 4: Kdo2-lipid IVA acyltransferase (EC 2.3.1.241). Genes: lpxL (SAMN04488073_3298, A0A1I6I143)
  an alpha-Kdo-(2->4)-alpha-Kdo-(2->6)-lipid IVA + a fatty acyl-[ACP] = an alpha-Kdo-(2->4)-alpha-Kdo-(2->6)-(acyl)-lipid IVA + holo-[ACP] [RHEA:69396]

Not placed at a step:
Other members. Genes: acpP (SAMN04488073_0753, A0A1I6GGB9)

Pathway: KDO(2)-lipid A biosynthesis (glycolipid biosynthesis) in Marinobacter gudaonensis.
